Pathway: beta-Alanine metabolism - Pseudomonas brassicacearum subsp. brassicacearum NFM421
KEGG pathway pba00410
Organism: Pseudomonas brassicacearum subsp. brassicacearum NFM421 (Prokaryotes > Bacteria > other Gammaproteobacteria > Pseudomonas)
Projected from a reference pathway through KEGG orthologs, so not all of it need apply to this organism.
Class: Metabolism > Metabolism of other amino acids

## Pyrimidine degradation, uracil => beta-alanine, thymine => 3-aminoisobutanoate (module M00046, complete in this genome)
1) Uracil <=> 5,6-Dihydrouracil. 5,6-Dihydrouracil + NAD+ <=> Uracil + NADH + H+ (R00977, EC 1.3.1.1). Catalysed by dihydropyrimidine dehydrogenase (NAD+) subunit PreT: PSEBR_a3368; dihydropyrimidine dehydrogenase (NAD+) subunit PreA: PSEBR_a3369.
2) 5,6-Dihydrouracil <=> 3-Ureidopropionate. 5,6-Dihydrouracil + H2O <=> 3-Ureidopropionate (R02269, EC 3.5.2.2). Catalysed by dihydropyrimidinase: PSEBR_a3367.
3) 3-Ureidopropionate <=> beta-Alanine. 3-Ureidopropionate + H2O <=> beta-Alanine + CO2 + Ammonia (R00905, EC 3.5.1.6). Catalysed by beta-ureidopropionase / N-carbamoyl-L-amino-acid hydrolase: PSEBR_a3365.
4) New starting compound: Thymine => (R)-5,6-Dihydrothymine. (R)-5,6-Dihydrothymine + NAD+ <=> Thymine + NADH + H+ (R11026, EC 1.3.1.1). Catalysed by dihydropyrimidine dehydrogenase (NAD+) subunit PreT: PSEBR_a3368; dihydropyrimidine dehydrogenase (NAD+) subunit PreA: PSEBR_a3369.
5) (R)-5,6-Dihydrothymine => (R)-3-Ureidoisobutyrate. (R)-5,6-Dihydrothymine + H2O <=> (R)-3-Ureidoisobutyrate (R03055, EC 3.5.2.2). Catalysed by dihydropyrimidinase: PSEBR_a3367.
6) (R)-3-Ureidoisobutyrate => (R)-3-Amino-2-methylpropanoate. (R)-3-Ureidoisobutyrate + H2O <=> (R)-3-Amino-2-methylpropanoate + CO2 + Ammonia (R04666, EC 3.5.1.6). Catalysed by beta-ureidopropionase / N-carbamoyl-L-amino-acid hydrolase: PSEBR_a3365.

## Further reactions
- Propanoyl-CoA <=> Propenoyl-CoA. Electron-transferring flavoprotein + Propanoyl-CoA <=> Reduced electron-transferring flavoprotein + Propenoyl-CoA (R04432, EC 1.3.8.1). Catalysed by butyryl-CoA dehydrogenase: PSEBR_a2936.
- Propenoyl-CoA <=> 3-Hydroxypropionyl-CoA. 3-Hydroxypropionyl-CoA <=> Propenoyl-CoA + H2O (R03045, EC 4.2.1.17). Catalysed by enoyl-CoA hydratase: PSEBR_a2935; 3-hydroxyacyl-CoA dehydrogenase / enoyl-CoA hydratase / 3-hydroxybutyryl-CoA epimerase: PSEBR_a4005; 3-hydroxyacyl-CoA dehydrogenase / enoyl-CoA hydratase / 3-hydroxybutyryl-CoA epimerase / enoyl-CoA isomerase: PSEBR_a1747.
- 3-Oxopropanoate => Acetyl-CoA. 3-Oxopropanoate + CoA + NAD+ <=> Acetyl-CoA + CO2 + NADH + H+ (R00705, EC 1.2.1.18, 1.2.1.27). Catalysed by malonate-semialdehyde dehydrogenase (acetylating) / methylmalonate-semialdehyde dehydrogenase: PSEBR_a689, PSEBR_a681, PSEBR_a3353.
- 3-Oxopropanoate => Acetyl-CoA. 3-Oxopropanoate + CoA + NADP+ <=> Acetyl-CoA + CO2 + NADPH + H+ (R00706, EC 1.2.1.18). Catalysed by malonate-semialdehyde dehydrogenase (acetylating) / methylmalonate-semialdehyde dehydrogenase: PSEBR_a689, PSEBR_a681, PSEBR_a3353.
- 3-Oxopropanoate <=> beta-Alanine. L-Alanine + 3-Oxopropanoate <=> Pyruvate + beta-Alanine (R00907, EC 2.6.1.18). Catalysed by beta-alanine--pyruvate transaminase: PSEBR_a680.
- beta-Alanine <=> 3-Oxopropanoate. beta-Alanine + 2-Oxoglutarate <=> 3-Oxopropanoate + L-Glutamate (R00908, EC 2.6.1.19). Catalysed by 4-aminobutyrate aminotransferase: PSEBR_a3056; 4-aminobutyrate aminotransferase / (S)-3-amino-2-methylpropionate transaminase / 5-aminovalerate transaminase: PSEBR_a3491.
- beta-Alanine => Pantothenate. ATP + (R)-Pantoate + beta-Alanine <=> AMP + Diphosphate + Pantothenate (R02473, EC 6.3.2.1). Catalysed by pantoate--beta-alanine ligase: PSEBR_a4817.
- L-Aspartate => beta-Alanine. L-Aspartate <=> beta-Alanine + CO2 (R00489, EC 4.1.1.11). Catalysed by aspartate 1-decarboxylase: PSEBR_a4818.
- 3-Aminopropanal => beta-Alanine. 3-Aminopropanal + NAD+ + H2O <=> beta-Alanine + NADH + H+ (R00904, EC 1.2.1.3). Catalysed by aldehyde dehydrogenase (NAD+): PSEBR_a3647, PSEBR_a2074, PSEBR_a3511, PSEBR_a2154.
- 4-Aminobutyraldehyde => 4-Aminobutanoate. 4-Aminobutyraldehyde + NAD+ + H2O <=> 4-Aminobutanoate + NADH + H+ (R02549, EC 1.2.1.19, 1.2.1.3). Catalysed by aldehyde dehydrogenase (NAD+): PSEBR_a3647, PSEBR_a2074, PSEBR_a3511, PSEBR_a2154; aminobutyraldehyde dehydrogenase: PSEBR_a1008, PSEBR_a1013.

## Compounds on the reference map, across all species
Acetyl-CoA; L-Aspartate; Malonyl-CoA; beta-Alanine; Propanoyl-CoA; Uracil; L-Histidine; 3-Oxopropanoate; Spermidine; 4-Aminobutanoate; Malonate; Carnosine; 5,6-Dihydrouracil; 4-Aminobutyraldehyde; Spermine; Propynoate; Pantothenate; Propenoyl-CoA; 1,3-Diaminopropane; 3-Hydroxypropanoate; N-Acetyl-beta-alanine; beta-Alanyl-N(pi)-methyl-L-histidine; beta-Alanyl-CoA; 3-Ureidopropionate; D-4'-Phosphopantothenate; Quinolinate; beta-Alanyl-L-arginine; beta-Alanyl-L-lysine; 3-Aminopropanal; 3-Hydroxypropionyl-CoA; beta-Nitropropanoate; 3-Aminopropiononitrile

## Modules complete in this genome
- Pyrimidine degradation, uracil => beta-alanine, thymine => 3-aminoisobutanoate (M00046)

## Related pathways
- Fatty acid biosynthesis; Pyrimidine metabolism; Alanine, aspartate and glutamate metabolism; Arginine and proline metabolism; Cyanoamino acid metabolism; Propanoate metabolism; Pantothenate and CoA biosynthesis
